Gut microbiome atlas model msp_0957: Ubiquinone and other terpenoid-quinone biosynthesis
Organism: unclassified Ruminococcaceae (metagenomic species pangenome msp_0957)
9 reactions.
The model file names no subsystems; reactions are grouped by the subsystem or pathway that their identifiers have in BiGG, VMH, KEGG or MetaCyc, so a group may be only a fragment of its pathway.

1. L-Tyrosine:2-oxoglutarate aminotransferase (rxn00527), EC 2.6.1.1, 2.6.1.1, 2.6.1.9, 2.6.1.5, 2.6.1.57, 2.6.1.9
   2-Oxoglutarate + L-Tyrosine <=> L-Glutamate + p-hydroxyphenylpyruvate  (cytosol)

2. 2-octaprenyl-6-hydroxyphenol methylase (rxn03395), EC 2.1.1.64
   S-Adenosyl-L-methionine + 2-Octaprenyl-6-hydroxyphenol => S-Adenosyl-homocysteine + H+ + 2-Octaprenyl-6-methoxyphenol  (cytosol)

3. 3-demethylubiquinone-9 3-o-methyltransferase (rxn11946), EC 2.1.1.64
   S-Adenosyl-L-methionine + 2-Octaprenyl-3-methyl-5-hydroxy-6-methoxy-1,4-benzoquinone <=> S-Adenosyl-homocysteine + Ubiquinone-8  (cytosol)

4. S-adenosyl-L-methionine:3-polyprenylcatechol 1-O-methyltransferase (rxn14029), EC 2.1.1.-
   S-Adenosyl-L-methionine + 3-Polyprenylcatechol <=> S-Adenosyl-homocysteine + 2-Polyprenyl-6-methoxyphenol  (cytosol)

5. rxn03397, EC 2.1.1.-
   S-Adenosyl-L-methionine + 2-Octaprenyl-6-methoxy-1,4-benzoquinone => S-Adenosyl-homocysteine + H+ + 2-Octaprenyl-3-methyl-6-methoxy-1,4-benzoquinone  (cytosol)

6. rxn04674, EC 2.1.1.-
   S-Adenosyl-L-methionine + Demethylphylloquinone => S-Adenosyl-homocysteine + H+ + Vitamin K1  (cytosol)

7. rxn05024, EC 4.1.3.36
   H+ + Succinylbenzoyl-CoA => H2O + 1,4-Dihydroxy-2-naphthoyl-CoA  (cytosol)

8. s-adenosylmethione:2-demethylmenaquinol methyltransferase (rxn06831), EC 2.1.1.-
   S-Adenosyl-L-methionine + H+ + 2dmmq7 => S-Adenosyl-homocysteine + mql7  (cytosol)

9. 2-succinyl-6-hydroxy-2,4-cyclohexadiene-1-carboxylate synthase (rxn11703), EC 4.2.99.20
   2-Succinyl-5-enolpyruvyl-6-hydroxy-3-cyclohexene-1-carboxylate => Pyruvate + SHCHC  (cytosol)